IMP biosynthesis via de novo pathway in Cnemophilus loriae

Class: Purine metabolism. Proteins placed by automatic annotation (unreviewed entries).

Sub-pathway: 5-amino-1-(5-phospho-D-ribosyl)imidazole from N(2)-formyl-N(1)-(5-phospho-D-ribosyl)glycinamide
Step 2 of 2: phosphoribosylformylglycinamidine cyclo-ligase (EC 6.3.3.1); phosphoribosylamine--glycine ligase (EC 6.3.4.13); phosphoribosylglycinamide formyltransferase 1 (EC 2.1.2.2). Genes: Gart (CNELOR_R07367, A0A7K8B0S9)
  2-formamido-N(1)-(5-O-phospho-beta-D-ribosyl)acetamidine + ATP = 5-amino-1-(5-phospho-beta-D-ribosyl)imidazole + ADP + phosphate + H(+) [RHEA:23032]
  5-phospho-beta-D-ribosylamine + glycine + ATP = N(1)-(5-phospho-beta-D-ribosyl)glycinamide + ADP + phosphate + H(+) [RHEA:17453]
  N(1)-(5-phospho-beta-D-ribosyl)glycinamide + (6R)-10-formyltetrahydrofolate = N(2)-formyl-N(1)-(5-phospho-beta-D-ribosyl)glycinamide + (6S)-5,6,7,8-tetrahydrofolate + H(+) [RHEA:15053]

Sub-pathway: 5-amino-1-(5-phospho-D-ribosyl)imidazole-4-carboxamide from 5-amino-1-(5-phospho-D-ribosyl)imidazole-4-carboxylate
Step 2 of 2: adenylosuccinate lyase (EC 4.3.2.2). Genes: Adsl (CNELOR_R06735, A0A7K8B0S2)
  (2S)-2-[5-amino-1-(5-phospho-beta-D-ribosyl)imidazole-4-carboxamido]succinate = 5-amino-1-(5-phospho-beta-D-ribosyl)imidazole-4-carboxamide + fumarate [RHEA:23920]
  N(6)-(1,2-dicarboxyethyl)-AMP = fumarate + AMP [RHEA:16853]

Sub-pathway: IMP from 5-formamido-1-(5-phospho-D-ribosyl)imidazole-4-carboxamide
Step 1 of 1: IMP cyclohydrolase (EC 3.5.4.10); phosphoribosylaminoimidazolecarboxamide formyltransferase (EC 2.1.2.3). Genes: Atic (CNELOR_R13176, A0A7K8AA90)
  IMP + H2O = 5-formamido-1-(5-phospho-D-ribosyl)imidazole-4-carboxamide [RHEA:18445]
  (6R)-10-formyltetrahydrofolate + 5-amino-1-(5-phospho-beta-D-ribosyl)imidazole-4-carboxamide = 5-formamido-1-(5-phospho-D-ribosyl)imidazole-4-carboxamide + (6S)-5,6,7,8-tetrahydrofolate [RHEA:22192]
  10-formyldihydrofolate + 5-amino-1-(5-phospho-beta-D-ribosyl)imidazole-4-carboxamide = 5-formamido-1-(5-phospho-D-ribosyl)imidazole-4-carboxamide + 7,8-dihydrofolate [RHEA:59144]

Sub-pathway: N(1)-(5-phospho-D-ribosyl)glycinamide from 5-phospho-alpha-D-ribose 1-diphosphate
Step 1 of 2: amidophosphoribosyltransferase (EC 2.4.2.14). Genes: Ppat (CNELOR_R02167, A0A7K8AVL1)
  5-phospho-beta-D-ribosylamine + L-glutamate + diphosphate = 5-phospho-alpha-D-ribose 1-diphosphate + L-glutamine + H2O [RHEA:14905]

Not placed at a step:
Other members. Genes: Airc (CNELOR_R11423, A0A7K8AWX6)
